Trehalose biosynthesis in Pedobacter cryoconitis

Class: Glycan biosynthesis. Proteins placed by automatic annotation (unreviewed entries).

Other members. Genes: AY601_1561 (A0A127VAU0)
